Chondroitin sulfate biosynthesis in Balearica regulorum gibbericeps

Class: Glycan metabolism. Proteins placed by automatic annotation (unreviewed entries).

Member: protein xylosyltransferase (EC 2.4.2.26). Genes: N312_09812 (A0A087V4J4)
  L-seryl-[protein] + UDP-alpha-D-xylose = 3-O-(beta-D-xylosyl)-L-seryl-[protein] + UDP + H(+) [RHEA:50192]
